A KEGG organism pathway
Organism: Sardina pilchardus (sardine) (Eukaryotes > Animals > Fishes > other Teleostei)
Derived from the reference map by orthology, which does not show that the pathway is active here.

Reaction sequence 1 (genes listed for only part of it)
1. L-Aspartate => Iminoaspartate. L-Aspartate + NAD+ <=> Iminoaspartate + NADH + H+ (R07410, EC 1.4.1.21). Catalysed by aspartate dehydrogenase: aspdh (134076680). Alternatively: L-Aspartate + NADP+ <=> Iminoaspartate + NADPH + H+ (R07407, EC 1.4.1.21). Catalysed by aspartate dehydrogenase: aspdh.
2. Iminoaspartate => Quinolinate. Reaction R04292. No gene is listed for this step.
3. Quinolinate => Nicotinate D-ribonucleotide. Nicotinate D-ribonucleotide + Diphosphate + CO2 <=> Quinolinate + 5-Phospho-alpha-D-ribose 1-diphosphate (R03348, EC 2.4.2.19). Catalysed by nicotinate-nucleotide pyrophosphorylase (carboxylating): 134094022.
4. Nicotinate D-ribonucleotide <=> Deamino-NAD+. ATP + Nicotinate D-ribonucleotide <=> Diphosphate + Deamino-NAD+ (R03005, EC 2.7.7.1, 2.7.7.18). Catalysed by nicotinamide mononucleotide adenylyltransferase: nmnat2 (134071192), nmnat3 (134075208), nmnat1 (134088118).
5. Deamino-NAD+ => NAD+. ATP + Deamino-NAD+ + L-Glutamine + H2O <=> AMP + Diphosphate + NAD+ + L-Glutamate (R00257, EC 6.3.5.1). Catalysed by NAD+ synthase (glutamine-hydrolysing): nadsyn1 (134082603).

Further reactions
- Nicotinate D-ribonucleotide <=> Nicotinate. Nicotinate D-ribonucleotide + Diphosphate + ADP + Orthophosphate <=> Nicotinate + 5-Phospho-alpha-D-ribose 1-diphosphate + ATP + H2O + H+ (R01724, EC 6.3.4.21). Catalysed by nicotinate phosphoribosyltransferase: naprt (134101997).
- Nicotinate D-ribonucleotide => Nicotinate D-ribonucleoside. Nicotinate D-ribonucleotide + H2O <=> Nicotinate D-ribonucleoside + Orthophosphate (R03346, EC 3.1.3.5). Catalysed by 5'-nucleotidase: nt5c2a (134064138); 5'-nucleotidase: nt5e (134097751).
- Nicotinate D-ribonucleoside <=> Nicotinate. Nicotinate D-ribonucleoside + Orthophosphate <=> Nicotinate + alpha-D-Ribose 1-phosphate + H+ (R02295, EC 2.4.2.1). Catalysed by purine-nucleoside phosphorylase: 134059437, pnp5a (134059812), pnp4b (134082624), pnp4a (134092864), pnp6 (134093856).
- Nicotinate D-ribonucleoside => Nicotinate D-ribonucleotide. Nicotinate D-ribonucleotide + ADP <=> Nicotinate D-ribonucleoside + ATP (R03347, EC 2.7.1.173). Catalysed by nicotinamide/nicotinate riboside kinase: nmrk2 (134066951), 134089653, mibp2 (134095641), mibp (134102573).
- Deamino-NAD+ => Nicotinate D-ribonucleotide. Deamino-NAD+ + H2O <=> AMP + Nicotinate D-ribonucleotide (R03004, EC 3.6.1.22, 3.6.1.9). Catalysed by ectonucleotide pyrophosphatase/phosphodiesterase family member 1/3: 134073167, enpp1 (134098027); NAD+ diphosphatase: nudt13 (134077110), nudt12 (134089334).
- NAD+ => Nicotinamide. NAD+ + H2O <=> Nicotinamide + ADP-ribose (R00102, EC 3.2.2.6). Catalysed by ADP-ribosyl cyclase 1: 134065914, 134066182; NAD(+) hydrolase SARM1: sarm1 (134099966).
- Nicotinamide => 1-Methylnicotinamide. S-Adenosyl-L-methionine + Nicotinamide + H+ <=> S-Adenosyl-L-homocysteine + 1-Methylnicotinamide (R01269, EC 2.1.1.1). Catalysed by nicotinamide N-methyltransferase: zgc:64002 (134062519).
- 1-Methylnicotinamide => N1-Methyl-4-pyridone-5-carboxamide. 1-Methylnicotinamide + Oxygen + H2O <=> N1-Methyl-4-pyridone-5-carboxamide + Hydrogen peroxide + H+ (R04085, EC 1.2.3.1). Catalysed by aldehyde oxidase: aox6 (134070820), aox5 (134070938).
- 1-Methylnicotinamide => N1-Methyl-2-pyridone-5-carboxamide. 1-Methylnicotinamide + Oxygen + H2O <=> N1-Methyl-2-pyridone-5-carboxamide + Hydrogen peroxide + H+ (R08408, EC 1.2.3.1). Catalysed by aldehyde oxidase: aox6, aox5.
- NAD+ => Nicotinamide D-ribonucleotide. NAD+ + H2O <=> AMP + Nicotinamide D-ribonucleotide (R00103, EC 3.6.1.22, 3.6.1.9). Catalysed by ectonucleotide pyrophosphatase/phosphodiesterase family member 1/3: 134073167, enpp1; NAD+ diphosphatase: nudt13, nudt12.
- Nicotinamide D-ribonucleotide <=> NAD+. ATP + Nicotinamide D-ribonucleotide <=> Diphosphate + NAD+ (R00137, EC 2.7.7.1, 2.7.7.18). Catalysed by nicotinamide mononucleotide adenylyltransferase: nmnat2, nmnat3, nmnat1.
- NAD+ => NADP+. ATP + NAD+ <=> ADP + NADP+ (R00104, EC 2.7.1.23). Catalysed by NAD+ kinase: nadk2 (134070909), nadkb (134075068).
- NADP+ => Nicotinamide. NADP+ + Nicotinate <=> Nicotinamide + Nicotinic acid adenine dinucleotide phosphate (R00119, EC 2.4.99.20). Catalysed by ADP-ribosyl cyclase 1: 134065914, 134066182.
- NAD+ => Nicotinamide. NAD+ + Histone N6-acetyl-L-lysine + H2O <=> Nicotinamide + Histone-L-lysine + O-Acetyl-ADP-ribose + H+ (R10633, EC 2.3.1.286). Catalysed by NAD-dependent protein deacetylase sirtuin 1: sirt1 (134064237); NAD-dependent protein deacetylase sirtuin 2: sirt2 (134099283); NAD-dependent protein deacetylase sirtuin 3: si:dkey-103i16.6 (134093720), sirt3 (134095662); NAD-dependent protein deacetylase/lipoamidase sirtuin 4: sirt4 (134092959); NAD-dependent protein deacetylase sirtuin 5: 134073782, sirt5 (134102060); NAD-dependent protein deacetylase sirtuin 6: sirt6 (134063526); NAD-dependent protein deacetylase sirtuin 7: sirt7 (134101967).
- NAD+ => Nicotinamide. NAD+ + Protein N6-acetyl-L-lysine + H2O <=> Nicotinamide + Protein lysine + O-Acetyl-ADP-ribose + H+ (R10634, EC 2.3.1.286). Catalysed by NAD-dependent protein deacetylase sirtuin 1: sirt1; NAD-dependent protein deacetylase sirtuin 2: sirt2; NAD-dependent protein deacetylase sirtuin 3: si:dkey-103i16.6, sirt3; NAD-dependent protein deacetylase/lipoamidase sirtuin 4: sirt4; NAD-dependent protein deacetylase sirtuin 5: 134073782, sirt5; NAD-dependent protein deacetylase sirtuin 6: sirt6; NAD-dependent protein deacetylase sirtuin 7: sirt7.
- NAD+ <=> NADP+. NADPH + NAD+ + H+ <=> NADP+ + NADH + H+ (R13176, EC 7.1.1.1). Catalysed by proton-translocating NAD(P)+ transhydrogenase: 134095236, nnt (134100601).
- Nicotinamide D-ribonucleotide <=> Nicotinamide. Nicotinamide D-ribonucleotide + Diphosphate <=> Nicotinamide + 5-Phospho-alpha-D-ribose 1-diphosphate (R01271, EC 2.4.2.12). Catalysed by nicotinamide phosphoribosyltransferase: nampt1 (134061778), nampt2 (134092794).
- Nicotinamide D-ribonucleotide => Nicotinamide-beta-riboside. Nicotinamide D-ribonucleotide + H2O <=> Nicotinamide-beta-riboside + Orthophosphate (R02323, EC 3.1.3.5). Catalysed by 5'-nucleotidase: nt5c2a; 5'-nucleotidase: nt5e.
- Nicotinamide-beta-riboside <=> Nicotinamide. Nicotinamide-beta-riboside + Orthophosphate <=> Nicotinamide + alpha-D-Ribose 1-phosphate (R02294, EC 2.4.2.1). Catalysed by purine-nucleoside phosphorylase: 134059437, pnp5a, pnp4b, pnp4a, pnp6.
- Nicotinamide-beta-riboside => Nicotinamide D-ribonucleotide. ATP + Nicotinamide-beta-riboside <=> ADP + Nicotinamide D-ribonucleotide (R02324, EC 2.7.1.22). Catalysed by nicotinamide/nicotinate riboside kinase: nmrk2, 134089653, mibp2, mibp.

This pathway is Nicotinate and nicotinamide metabolism - Sardina pilchardus (sardine).
KEGG pathway spil00760
Class: Metabolism > Metabolism of cofactors and vitamins

Modules complete in this genome
- NAD biosynthesis, tryptophan => quinolinate => NAD (M00912)
